A KEGG organism pathway
Organism: Marinobacter adhaerens (Prokaryotes > Bacteria > other Gammaproteobacteria > Marinobacter)
The steps and any description are KEGG's general ones. This genome's genes are matched to them by orthology.

[Reaction sequence 1]
Step 1: L-Leucine <=> 4-Methyl-2-oxopentanoate. L-Leucine + 2-Oxoglutarate <=> 4-Methyl-2-oxopentanoate + L-Glutamate (R01090, EC 2.6.1.42). Catalysed by branched-chain amino acid aminotransferase: ilvE (HP15_436).
Step 2: 4-Methyl-2-oxopentanoate + Enzyme N6-(lipoyl)lysine => [Dihydrolipoyllysine-residue (2-methylpropanoyl)transferase] S-(3-methylbutanoyl)dihydrolipoyllysine. 4-Methyl-2-oxopentanoate + Thiamin diphosphate <=> 3-Methyl-1-hydroxybutyl-ThPP + CO2 (R07601, EC 1.2.4.4). Catalysed by 2-oxoisovalerate dehydrogenase E1 component subunit alpha: HP15_61, HP15_1634; 2-oxoisovalerate dehydrogenase E1 component subunit beta: HP15_63, HP15_1633. Then: 3-Methyl-1-hydroxybutyl-ThPP + Enzyme N6-(lipoyl)lysine <=> [Dihydrolipoyllysine-residue (2-methylpropanoyl)transferase] S-(3-methylbutanoyl)dihydrolipoyllysine + Thiamin diphosphate (R07602, EC 1.2.4.4). Catalysed by 2-oxoisovalerate dehydrogenase E1 component subunit alpha: HP15_61, HP15_1634; 2-oxoisovalerate dehydrogenase E1 component subunit beta: HP15_63, HP15_1633.
Step 3: [Dihydrolipoyllysine-residue (2-methylpropanoyl)transferase] S-(3-methylbutanoyl)dihydrolipoyllysine => 3-Methylbutanoyl-CoA + Enzyme N6-(dihydrolipoyl)lysine. 3-Methylbutanoyl-CoA + Enzyme N6-(dihydrolipoyl)lysine <=> CoA + [Dihydrolipoyllysine-residue (2-methylpropanoyl)transferase] S-(3-methylbutanoyl)dihydrolipoyllysine (R04097, EC 2.3.1.168). Catalysed by 2-oxoisovalerate dehydrogenase E2 component (dihydrolipoyl transacylase): HP15_64, HP15_1631.
Step 4: Enzyme N6-(dihydrolipoyl)lysine => Enzyme N6-(lipoyl)lysine. Enzyme N6-(dihydrolipoyl)lysine + NAD+ <=> Enzyme N6-(lipoyl)lysine + NADH + H+ (R07618, EC 1.8.1.4). Catalysed by dihydrolipoyl dehydrogenase: lpdG (HP15_65), HP15_1657, lpdG (HP15_1523), HP15_3255.
Step 5: From the product of step 3: 3-Methylbutanoyl-CoA => 3-Methylcrotonyl-CoA. 3-Methylbutanoyl-CoA + FAD <=> 3-Methylcrotonyl-CoA + FADH2 (R04095, EC 1.3.8.4, 1.3.8.7). Catalysed by acyl-CoA dehydrogenase: HP15_3215, HP15_54, HP15_3923, HP15_821; isovaleryl-CoA dehydrogenase: HP15_2, HP15_1005.
Step 6: 3-Methylcrotonyl-CoA => 3-Methylglutaconyl-CoA. ATP + 3-Methylcrotonyl-CoA + HCO3- <=> ADP + Orthophosphate + 3-Methylglutaconyl-CoA (R04138, EC 6.4.1.4). Catalysed by 3-methylcrotonyl-CoA carboxylase alpha subunit: HP15_4179, HP15_1002; 3-methylcrotonyl-CoA carboxylase beta subunit: HP15_1004.
Step 7: 3-Methylglutaconyl-CoA <=> (S)-3-Hydroxy-3-methylglutaryl-CoA. (S)-3-Hydroxy-3-methylglutaryl-CoA <=> 3-Methylglutaconyl-CoA + H2O (R02085, EC 4.2.1.18). Catalysed by methylglutaconyl-CoA hydratase: HP15_4180, HP15_1003.
Step 8: (S)-3-Hydroxy-3-methylglutaryl-CoA => Acetoacetate. (S)-3-Hydroxy-3-methylglutaryl-CoA <=> Acetyl-CoA + Acetoacetate (R01360, EC 4.1.3.4). Catalysed by hydroxymethylglutaryl-CoA lyase: HP15_4178, HP15_1001, hmgcl (HP15_2608).

[Further reactions]
  L-Leucine <=> 4-Methyl-2-oxopentanoate. L-Leucine + H2O + NAD+ <=> 4-Methyl-2-oxopentanoate + Ammonia + NADH + H+ (R01088, EC 1.4.1.9). Catalysed by leucine dehydrogenase: ldh (HP15_2623).
  3-Methyl-2-oxobutanoic acid + Thiamin diphosphate => 2-Methyl-1-hydroxypropyl-ThPP. 3-Methyl-2-oxobutanoic acid + Thiamin diphosphate <=> 2-Methyl-1-hydroxypropyl-ThPP + CO2 (R07599, EC 1.2.4.4). Catalysed by 2-oxoisovalerate dehydrogenase E1 component subunit alpha: HP15_61, HP15_1634; 2-oxoisovalerate dehydrogenase E1 component subunit beta: HP15_63, HP15_1633.
  2-Methyl-1-hydroxypropyl-ThPP + Enzyme N6-(lipoyl)lysine <=> [Dihydrolipoyllysine-residue (2-methylpropanoyl)transferase] S-(2-methylpropanoyl)dihydrolipoyllysine + Thiamin diphosphate (R07600, EC 1.2.4.4). Catalysed by 2-oxoisovalerate dehydrogenase E1 component subunit alpha: HP15_61, HP15_1634; 2-oxoisovalerate dehydrogenase E1 component subunit beta: HP15_63, HP15_1633.
  (S)-3-Methyl-2-oxopentanoic acid + Thiamin diphosphate => 2-Methyl-1-hydroxybutyl-ThPP. (S)-3-Methyl-2-oxopentanoic acid + Thiamin diphosphate <=> 2-Methyl-1-hydroxybutyl-ThPP + CO2 (R07603, EC 1.2.4.4). Catalysed by 2-oxoisovalerate dehydrogenase E1 component subunit alpha: HP15_61, HP15_1634; 2-oxoisovalerate dehydrogenase E1 component subunit beta: HP15_63, HP15_1633.
  Enzyme N6-(lipoyl)lysine + 2-Methyl-1-hydroxybutyl-ThPP => [Dihydrolipoyllysine-residue (2-methylpropanoyl)transferase] S-(2-methylbutanoyl)dihydrolipoyllysine + Thiamin diphosphate. 2-Methyl-1-hydroxybutyl-ThPP + Enzyme N6-(lipoyl)lysine <=> [Dihydrolipoyllysine-residue (2-methylpropanoyl)transferase] S-(2-methylbutanoyl)dihydrolipoyllysine + Thiamin diphosphate (R07604, EC 1.2.4.4). Catalysed by 2-oxoisovalerate dehydrogenase E1 component subunit alpha: HP15_61, HP15_1634; 2-oxoisovalerate dehydrogenase E1 component subunit beta: HP15_63, HP15_1633.
  [Dihydrolipoyllysine-residue (2-methylpropanoyl)transferase] S-(2-methylbutanoyl)dihydrolipoyllysine => (S)-2-Methylbutanoyl-CoA + Enzyme N6-(dihydrolipoyl)lysine. (S)-2-Methylbutanoyl-CoA + Enzyme N6-(dihydrolipoyl)lysine <=> CoA + [Dihydrolipoyllysine-residue (2-methylpropanoyl)transferase] S-(2-methylbutanoyl)dihydrolipoyllysine (R03174, EC 2.3.1.168). Catalysed by 2-oxoisovalerate dehydrogenase E2 component (dihydrolipoyl transacylase): HP15_64, HP15_1631.
  (S)-2-Methylbutanoyl-CoA => 2-Methylbut-2-enoyl-CoA. (S)-2-Methylbutanoyl-CoA + Acceptor <=> 2-Methylbut-2-enoyl-CoA + Reduced acceptor (R03172, EC 1.3.8.7). Catalysed by acyl-CoA dehydrogenase: HP15_3215, HP15_54, HP15_3923, HP15_821.
  2-Methylbut-2-enoyl-CoA => (2S,3S)-3-Hydroxy-2-methylbutanoyl-CoA. (2S,3S)-3-Hydroxy-2-methylbutanoyl-CoA <=> 2-Methylbut-2-enoyl-CoA + H2O (R04204, EC 4.2.1.17). Catalysed by 3-hydroxyacyl-CoA dehydrogenase / enoyl-CoA hydratase / 3-hydroxybutyryl-CoA epimerase: fadJ (HP15_1232); 3-hydroxyacyl-CoA dehydrogenase / enoyl-CoA hydratase / 3-hydroxybutyryl-CoA epimerase / enoyl-CoA isomerase: HP15_1512.
  (2S,3S)-3-Hydroxy-2-methylbutanoyl-CoA <=> 2-Methylacetoacetyl-CoA. (2S,3S)-3-Hydroxy-2-methylbutanoyl-CoA + NAD+ <=> 2-Methylacetoacetyl-CoA + NADH + H+ (R04203, EC 1.1.1.35). Catalysed by 3-hydroxyacyl-CoA dehydrogenase / enoyl-CoA hydratase / 3-hydroxybutyryl-CoA epimerase: fadJ; 3-hydroxyacyl-CoA dehydrogenase / enoyl-CoA hydratase / 3-hydroxybutyryl-CoA epimerase / enoyl-CoA isomerase: HP15_1512.
  2-Methylacetoacetyl-CoA => Propanoyl-CoA + Acetyl-CoA. Propanoyl-CoA + Acetyl-CoA <=> CoA + 2-Methylacetoacetyl-CoA (R00927, EC 2.3.1.16). Catalysed by acetyl-CoA acyltransferase: HP15_49, HP15_1513.
  Acetyl-CoA <=> Acetoacetyl-CoA. 2 Acetyl-CoA <=> CoA + Acetoacetyl-CoA (R00238, EC 2.3.1.16, 2.3.1.9). Catalysed by acetyl-CoA C-acetyltransferase: atoB (HP15_5), HP15_2423, HP15_3943, HP15_1009, phbA (HP15_2996), HP15_2344, HP15_1233; acetyl-CoA acyltransferase: HP15_49, HP15_1513.
  [Dihydrolipoyllysine-residue (2-methylpropanoyl)transferase] S-(2-methylpropanoyl)dihydrolipoyllysine => 2-Methylpropanoyl-CoA + Enzyme N6-(dihydrolipoyl)lysine. 2-Methylpropanoyl-CoA + Enzyme N6-(dihydrolipoyl)lysine <=> CoA + [Dihydrolipoyllysine-residue (2-methylpropanoyl)transferase] S-(2-methylpropanoyl)dihydrolipoyllysine (R02662, EC 2.3.1.168). Catalysed by 2-oxoisovalerate dehydrogenase E2 component (dihydrolipoyl transacylase): HP15_64, HP15_1631.
  2-Methylpropanoyl-CoA => 2-Methylprop-2-enoyl-CoA. 2-Methylpropanoyl-CoA + Acceptor <=> 2-Methylprop-2-enoyl-CoA + Reduced acceptor (R02661, EC 1.3.8.7). Catalysed by acyl-CoA dehydrogenase: HP15_3215, HP15_54, HP15_3923, HP15_821.
  2-Methylprop-2-enoyl-CoA => (S)-3-Hydroxyisobutyryl-CoA. 2-Methylprop-2-enoyl-CoA + H2O <=> (S)-3-Hydroxyisobutyryl-CoA (R04224, EC 4.2.1.17). Catalysed by 3-hydroxyacyl-CoA dehydrogenase / enoyl-CoA hydratase / 3-hydroxybutyryl-CoA epimerase: fadJ; 3-hydroxyacyl-CoA dehydrogenase / enoyl-CoA hydratase / 3-hydroxybutyryl-CoA epimerase / enoyl-CoA isomerase: HP15_1512.
  (S)-3-Hydroxyisobutyrate <=> (S)-Methylmalonate semialdehyde. (S)-3-Hydroxyisobutyrate + NAD+ <=> (S)-Methylmalonate semialdehyde + NADH + H+ (R05066, EC 1.1.1.31). Catalysed by 3-hydroxyisobutyrate dehydrogenase: garR (HP15_1343), mmsB (HP15_910).
  (S)-Methylmalonate semialdehyde => Methylmalonate. (S)-Methylmalonate semialdehyde + NAD+ + H2O <=> Methylmalonate + NADH + H+ (R03869, EC 1.2.1.3). Catalysed by aldehyde dehydrogenase (NAD+): HP15_3945.
  3-Methylcrotonyl-CoA <=> 3-Hydroxyisovaleryl-CoA. 3-Hydroxyisovaleryl-CoA <=> 3-Methylcrotonyl-CoA + H2O (R04137, EC 4.2.1.17). Catalysed by 3-hydroxyacyl-CoA dehydrogenase / enoyl-CoA hydratase / 3-hydroxybutyryl-CoA epimerase: fadJ; 3-hydroxyacyl-CoA dehydrogenase / enoyl-CoA hydratase / 3-hydroxybutyryl-CoA epimerase / enoyl-CoA isomerase: HP15_1512.
  Acetoacetate => Acetoacetyl-CoA. ATP + Acetoacetate + CoA <=> AMP + Diphosphate + Acetoacetyl-CoA (R01357, EC 6.2.1.16). Catalysed by acetoacetyl-CoA synthetase: HP15_4177, HP15_3799.
  L-Valine <=> 3-Methyl-2-oxobutanoic acid. L-Valine + 2-Oxoglutarate <=> 3-Methyl-2-oxobutanoic acid + L-Glutamate (R01214, EC 2.6.1.42). Catalysed by branched-chain amino acid aminotransferase: ilvE.
  L-Valine <=> 3-Methyl-2-oxobutanoic acid. L-Valine + H2O + NAD+ <=> 3-Methyl-2-oxobutanoic acid + Ammonia + NADH + H+ (R01434, EC 1.4.1.9). Catalysed by leucine dehydrogenase: ldh.
  2-Methyl-3-oxopropanoate => Propanoyl-CoA. 2-Methyl-3-oxopropanoate + CoA + NAD+ <=> Propanoyl-CoA + CO2 + NADH + H+ (R00922, EC 1.2.1.27). Catalysed by malonate-semialdehyde dehydrogenase (acetylating) / methylmalonate-semialdehyde dehydrogenase: aldH6A1 (HP15_906), HP15_2655.
  L-Isoleucine <=> (S)-3-Methyl-2-oxopentanoic acid. L-Isoleucine + 2-Oxoglutarate <=> (S)-3-Methyl-2-oxopentanoic acid + L-Glutamate (R02199, EC 2.6.1.42). Catalysed by branched-chain amino acid aminotransferase: ilvE.
  L-3-Aminoisobutanoate <=> (S)-Methylmalonate semialdehyde. L-3-Aminoisobutanoate + 2-Oxoglutarate <=> (S)-Methylmalonate semialdehyde + L-Glutamate (R04188, EC 2.6.1.22). Catalysed by 4-aminobutyrate aminotransferase / (S)-3-amino-2-methylpropionate transaminase / 5-aminovalerate transaminase: gabT (HP15_3708).

Name of this pathway: Valine, leucine and isoleucine degradation - Marinobacter adhaerens
KEGG pathway mad00280
Class: Metabolism > Amino acid metabolism

[Modules complete in this genome]
  Leucine degradation, leucine => acetoacetate + acetyl-CoA (M00036)
